Pathway: Cysteine and methionine metabolism - Pseudodesulfovibrio indicus
KEGG pathway dej00270
Organism: Pseudodesulfovibrio indicus (Prokaryotes > Bacteria > Thermodesulfobacteriota > Pseudodesulfovibrio)
Projected from a reference pathway through KEGG orthologs, so not all of it need apply to this organism.
Only part of this genome's gene assignments is listed here.
Class: Metabolism > Amino acid metabolism

Cysteine and methionine are sulfur-containing amino acids. Cysteine is synthesized from serine through different pathways in different organism groups. In bacteria and plants, cysteine is converted from serine (via acetylserine) by transfer of hydrogen sulfide. In animals, methionine-derived homocysteine is used as sulfur source and its condensation product with serine (cystathionine) is converted to cysteine. Cysteine is metabolized to pyruvate in multiple routes. Methionine is an essential amino acid, which animals cannot synthesize. In bacteria and plants, methionine is synthesized from aspartate. S-Adenosylmethionine (SAM), synthesized from methionine and ATP, is a methyl group donor in many important transfer reactions including DNA methylation for regulation of gene expression. SAM may also be used to regenerate methionine in the methionine salvage pathway.

## Methionine biosynthesis, aspartate => homoserine => methionine (module M00017, partly present)
1) L-Aspartate => 4-Phospho-L-aspartate. ATP + L-Aspartate <=> ADP + 4-Phospho-L-aspartate (R00480, EC 2.7.2.4). Catalysed by aspartate kinase: AWY79_12640.
2) 4-Phospho-L-aspartate => L-Aspartate 4-semialdehyde. L-Aspartate 4-semialdehyde + Orthophosphate + NADP+ <=> 4-Phospho-L-aspartate + NADPH + H+ (R02291, EC 1.2.1.11). Catalysed by aspartate-semialdehyde dehydrogenase: AWY79_10820.
3) L-Aspartate 4-semialdehyde <=> L-Homoserine. L-Homoserine + NAD+ <=> L-Aspartate 4-semialdehyde + NADH + H+ (R01773, EC 1.1.1.3). Catalysed by homoserine dehydrogenase: AWY79_11475. Alternatively: L-Homoserine + NADP+ <=> L-Aspartate 4-semialdehyde + NADPH + H+ (R01775, EC 1.1.1.3). Catalysed by homoserine dehydrogenase: AWY79_11475.
4) L-Homoserine <=> O-Succinyl-L-homoserine. Succinyl-CoA + L-Homoserine <=> CoA + O-Succinyl-L-homoserine (R01777, EC 2.3.1.46). Catalysed by homoserine O-acetyltransferase/O-succinyltransferase: metX (AWY79_01780).
5) O-Succinyl-L-homoserine => L-Cystathionine. O-Succinyl-L-homoserine + L-Cysteine <=> L-Cystathionine + Succinate (R03260, EC 2.5.1.48). Catalysed by cystathionine gamma-synthase: AWY79_03740.
6) From the product of step 3: L-Homoserine => O-Phospho-L-homoserine. Reaction R01771.
7) O-Phospho-L-homoserine => L-Cystathionine. Reaction R13363.
8) L-Cystathionine => L-Homocysteine. Reaction R01286.
9) L-Homocysteine => L-Methionine. Reaction R00946 or R04405.

## Further reactions
  5'-Methylthioadenosine => S-Methyl-5-thio-D-ribose 1-phosphate. 5'-Methylthioadenosine + Orthophosphate <=> Adenine + S-Methyl-5-thio-D-ribose 1-phosphate (R01402, EC 2.4.2.28). Catalysed by 5'-methylthioadenosine phosphorylase: AWY79_11780; purine-nucleoside/S-methyl-5'-thioadenosine phosphorylase / adenosine deaminase: AWY79_01100.
  S-Methyl-5-thio-D-ribose 1-phosphate <=> S-Methyl-5-thio-D-ribulose 1-phosphate (R04420, EC 5.3.1.23). Catalysed by methylthioribose-1-phosphate isomerase: mtnA (AWY79_13985).
  L-Serine <=> O-Acetyl-L-serine. L-Serine + Acetyl-CoA <=> O-Acetyl-L-serine + CoA (R00586, EC 2.3.1.30). Catalysed by serine O-acetyltransferase: AWY79_12440.
  L-Aspartate 4-semialdehyde => L-Homocysteine. Hydrogen sulfide + L-Aspartate 4-semialdehyde + 2 Reduced ferredoxin + 2 H+ <=> L-Homocysteine + H2O + 2 Oxidized ferredoxin (R12505, EC 2.8.1.16). Catalysed by L-aspartate semialdehyde sulfurtransferase: AWY79_02770.
  L-Homoserine => O-Acetyl-L-homoserine. Acetyl-CoA + L-Homoserine <=> CoA + O-Acetyl-L-homoserine (R01776, EC 2.3.1.31). Catalysed by homoserine O-acetyltransferase/O-succinyltransferase: metX.
  O-Acetyl-L-homoserine => L-Homocysteine. O-Acetyl-L-homoserine + Thiosulfate + Thioredoxin + H+ <=> L-Homocysteine + Sulfite + Thioredoxin disulfide + Acetate (R02026). Catalysed by cystathionine gamma-synthase: AWY79_03740.
  O-Acetyl-L-homoserine => L-Cystathionine. O-Acetyl-L-homoserine + L-Cysteine <=> L-Cystathionine + Acetate (R03217, EC 2.5.1.48). Catalysed by cystathionine gamma-synthase: AWY79_03740.
  O-Succinyl-L-homoserine => 2-Oxobutanoate. O-Succinyl-L-homoserine + H2O <=> 2-Oxobutanoate + Succinate + Ammonia (R00999, EC 2.5.1.48). Catalysed by cystathionine gamma-synthase: AWY79_03740.
  2-Oxobutanoate <=> (S)-2-Aminobutanoate. (S)-2-Aminobutanoate + 2-Oxoglutarate <=> 2-Oxobutanoate + L-Glutamate (R10991, EC 2.6.1.42). Catalysed by branched-chain amino acid aminotransferase: AWY79_10825, AWY79_11485.
  O-Succinyl-L-homoserine => L-Homocysteine. O-Succinyl-L-homoserine + Hydrogen sulfide <=> L-Homocysteine + Succinate (R01288, EC 2.5.1.48). Catalysed by cystathionine gamma-synthase: AWY79_03740.
  3-Sulfino-L-alanine => 3-Sulfinylpyruvate. 3-Sulfino-L-alanine + 2-Oxoglutarate <=> 3-Sulfinylpyruvate + L-Glutamate (R02619, EC 2.6.1.1). Catalysed by aspartate aminotransferase: AWY79_05375.
  L-Cysteine <=> Mercaptopyruvate. L-Cysteine + 2-Oxoglutarate <=> Mercaptopyruvate + Glutamate (R00896, EC 2.6.1.1). Catalysed by aspartate aminotransferase: AWY79_05375.
  L-Cysteate <=> 3-Sulfopyruvate. L-Cysteate + 2-Oxoglutarate <=> 3-Sulfopyruvate + L-Glutamate (R02433, EC 2.6.1.1). Catalysed by aspartate aminotransferase: AWY79_05375.
  L-Serine => Dehydroalanine. L-Serine <=> Dehydroalanine + H2O (R00590, EC 4.3.1.17). Catalysed by L-serine dehydratase: AWY79_13590.
  3-Phosphonooxypyruvate <=> 3-Phospho-D-glycerate. 3-Phospho-D-glycerate + NAD+ <=> 3-Phosphonooxypyruvate + NADH + H+ (R01513, EC 1.1.1.95). Catalysed by D-3-phosphoglycerate dehydrogenase / 2-oxoglutarate reductase: AWY79_08365.

## Modules complete in this genome
  Cysteine biosynthesis, serine => cysteine (M00021)
